Cell cycle organisation > cell cycle control
Malus domestica, MapMan bin assignment (PLAZA 5.0)

Identifier: 13.1
Parent bin: Cell cycle organisation
Child terms with annotated genes: Cell cycle organisation > cell cycle control > cyclin-dependent regulation (109); Cell cycle organisation > cell cycle control > regulation (29)

Cell cycle organisation > cell cycle control > cyclin-dependent regulation (109):
MD00G1044500 MD00G1064000 MD00G1110700 MD00G1156900 MD00G1167700 MD01G1037500 MD02G1062700 MD02G1119100 MD02G1170300 MD02G1175800 MD02G1178200 MD02G1184500 MD02G1219700 MD02G1248900 MD03G1022700 MD03G1022800 MD03G1088000 MD03G1095400 MD03G1128000 MD03G1174700 MD03G1264800 MD04G1005800 MD04G1037600 MD04G1131100 MD04G1179200
MD04G1213300 MD05G1077300 MD05G1087300 MD05G1102100 MD05G1134100 MD05G1169500 MD05G1222500 MD05G1222600 MD05G1327100 MD06G1002500 MD06G1147400 MD06G1147600 MD06G1222900 MD07G1067400 MD07G1097400 MD07G1113400 MD08G1026200 MD08G1085300 MD08G1091000 MD08G1091200 MD08G1092900 MD08G1137300 MD08G1193300 MD09G1027300 MD09G1098400
MD09G1104900 MD10G1092500 MD10G1095900 MD10G1100700 MD10G1139200 MD10G1157700 MD10G1158300 MD10G1164700 MD10G1164800 MD10G1164900 MD10G1204100 MD10G1204200 MD10G1212300 MD10G1305200 MD11G1027000 MD11G1097200 MD11G1110400 MD11G1149400 MD11G1192700 MD11G1285000 MD12G1093900 MD12G1140600 MD12G1144200 MD12G1146100 MD12G1195200
MD12G1217300 MD12G1227500 MD13G1015700 MD13G1018000 MD13G1087200 MD13G1102700 MD13G1113400 MD13G1188600 MD14G1161600 MD14G1232000 MD15G1070900 MD15G1075100 MD15G1075200 MD15G1077100 MD15G1115900 MD15G1137900 MD15G1190500 MD15G1233100 MD15G1288100 MD15G1295800 MD15G1315400 MD15G1318300 MD15G1344200 MD15G1344300 MD15G1381900
MD16G1087700 MD16G1102900 MD16G1112700 MD16G1189200 MD17G1027200 MD17G1086400 MD17G1092600 MD17G1182100 MD17G1198500

Cell cycle organisation > cell cycle control > regulation (29):
MD01G1235700, MD02G1043000, MD02G1277700, MD03G1152700, MD03G1283400, MD04G1126400, MD04G1203700, MD05G1134400, MD05G1205600, MD06G1009100, MD06G1181700, MD07G1045800, MD07G1308600, MD08G1013800, MD08G1116500, MD10G1139500, MD10G1192800, MD11G1172700, MD11G1302700, MD11G1303200, MD12G1037100, MD12G1217500, MD13G1170900, MD14G1036100, MD14G1187600,
MD15G1096100, MD15G1181800, MD16G1172600, MD17G1195000
